Organism: Chara braunii
Source: MapMan bin assignment (PLAZA 5.0)

Genes assigned to this bin (3):
- CBR_g12228
- CBR_g12230
- CBR_g12231

MapMan bin: Lipid metabolism > lipid degradation > phospholipase activities > phospholipase D activities > phospholipase D (PLD-alpha)
Identifier: 5.7.2.4.1
Parent bin: Lipid metabolism > lipid degradation > phospholipase activities > phospholipase D activities
